A KEGG organism pathway
Organism: Enterococcus gallinarum (Prokaryotes > Bacteria > Bacilli > Enterococcus)
Genes are placed on KEGG's reference pathway by orthology. The organism may not use every step.

Interactions and regulation (reference wiring, genes placed by orthology)
Oxygen activates AL523_02690 [ciaH]/AL523_03010 [ciaH].
AL523_02690 [ciaH]/AL523_03010 [ciaH] activates AL523_02685 [ciaR] by phosphorylation.
AL523_14440 [luxS] is linked to R-THMF (relation type not given).
lacD/AL523_09820 [lacD] inhibits AL523_16015 [ropB]/AL523_16405 [ropB].

Genes
AL523_14440: S-ribosylhomocysteine lyase [K07173; EC 4.4.1.21]
AL523_15410: anthranilate synthase component I [K01657; EC 4.1.3.27]
AL523_15405: type 1 glutamine amidotransferase [K01658; EC 4.1.3.27]
AL523_15955: DNA-binding response regulator [K07667]
AL523_03895: glutamate decarboxylase [K01580; EC 4.1.1.15]
AL523_03900: amino acid permease [K20265]
AL523_00265: branched-chain amino acid ABC transporter substrate-binding protein [K01999]
AL523_00260: branched-chain amino acid ABC transporter permease [K01997]
AL523_00255: branched-chain amino acid ABC transporter permease [K01998]
AL523_00250: ABC transporter ATP-binding protein [K01995]
AL523_00245: ABC transporter ATP-binding protein [K01996]
AL523_16010: cell wall protein [K20276]
ribD (AL523_03790): bifunctional diaminohydroxyphosphoribosylaminopyrimidine deaminase/5-amino-6-(5-phosphoribosylamino)uracil reductase RibD [K11752; EC 3.5.4.26, 1.1.1.193]
AL523_02690: sensor histidine kinase [K14982; EC 2.7.13.3]
AL523_03010: sensor histidine kinase [K14982; EC 2.7.13.3]
AL523_02685: DNA-binding response regulator [K14983]
AL523_17180: peptide ABC transporter substrate-binding protein [K15580]
AL523_09115: peptide ABC transporter substrate-binding protein [K15580]
AL523_09710: peptide ABC transporter substrate-binding protein [K15580]
AL523_02590: peptide ABC transporter substrate-binding protein [K15580]
AL523_17270: peptide ABC transporter substrate-binding protein [K15580]
AL523_02580: ABC transporter permease [K15581]
AL523_02575: ABC transporter permease [K15582]
AL523_02570: ABC transporter ATP-binding protein [K15583]
AL523_02565: ABC transporter ATP-binding protein [K10823]
AL523_05420: transcriptional activator, Rgg/GadR/MutR family domain protein [K20373]
AL523_15755: oligopeptide ABC transporter substrate-binding protein [K02035]
AL523_06615: oligopeptide ABC transporter substrate-binding protein [K02035]
AL523_16460: ABC transporter substrate-binding protein [K02035]
AL523_06605: ABC transporter permease [K02033]
AL523_16455: ABC transporter permease [K02033]
AL523_16450: ABC transporter permease [K02034]
AL523_06610: ABC transporter permease [K02034]
AL523_06595: ABC transporter ATP-binding protein [K02031]
AL523_16445: ABC transporter ATP-binding protein [K02031]
AL523_16440: ABC transporter ATP-binding protein [K02032]
AL523_06600: ABC transporter ATP-binding protein [K02032]
AL523_16015: transcriptional regulator [K20375]
AL523_16405: transcriptional regulator [K20375]
lacD (AL523_06125): tagatose-bisphosphate aldolase [K01635; EC 4.1.2.40]
AL523_09820: tagatose 1,6-diphosphate aldolase [K01635; EC 4.1.2.40]
lacD (AL523_02120): tagatose-bisphosphate aldolase [K01635; EC 4.1.2.40]
AL523_05030: protein translocase component YidC [K03217]
AL523_10510: OxaA precursor [K03217]
AL523_04590: FMN-binding protein [K20379]
secE (AL523_11315): preprotein translocase subunit SecE [K03073]
AL523_00355: preprotein translocase subunit SecG [K03075]
AL523_06490: preprotein translocase subunit SecY [K03076]
AL523_00435: accessory Sec system protein translocase subunit SecY2 [K03076]
yajC (AL523_07465): preprotein translocase subunit YajC [K03210]
yajC (AL523_06095): preprotein translocase subunit YajC [K03210]
AL523_09325: preprotein translocase subunit SecA [K03070; EC 7.4.2.8]
secA2 (AL523_00445): accessory Sec system translocase SecA2 [K03070; EC 7.4.2.8]
AL523_06635: signal recognition particle-docking protein FtsY [K03110]
AL523_09585: signal recognition particle protein [K03106; EC 3.6.5.4]

The pathway described above: Quorum sensing - Enterococcus gallinarum
KEGG pathway ega02024
Class: Cellular Processes > Cellular community - prokaryotes

Quorum sensing (QS) is a regulatory system that allows bacteria to share information about cell density and adjust gene expression accordingly. All QS bacteria produce and release chemical signal molecules called autoinducers (AIs) that increase in concentration as a function of cell density. The most commonly studied AIs belong to one of the following three categories: acylated homoserine lactones, also referred to as AI-1, used by Gram-negative bacteria; peptide signals, used by Gram-positive bacteria; and AI-2, used by both Gram-negative and Gram-positive bacteria. QS can be divided into at least 4 steps: production of AIs by the bacterial cell; release of AIs, either actively or passively, into the surrounding environment; recognition of AIs by specific receptors; and leading to changes in gene regulation once they exceed a threshold concentration. The processes controlled by QS include virulence, competence, conjugation, antibiotic production, motility, sporulation, and biofilm formation.
